MapMan bin: External stimuli response > symbiont > symbiosis signalling pathway > transcription factor (ERN1)
Species: Oropetium thomaeum
Database: MapMan bin assignment (PLAZA 5.0)
Identifier: 26.10.1.7
Parent bin: External stimuli response > symbiont > symbiosis signalling pathway

Genes assigned to this bin (5):
Ot_Chr7_g16621, Ot_Chr10_g18115, Ot_Chr2_g06629, Ot_Chr4_g08482, Ot_Chr7_g04800
